1-deoxy-D-xylulose 5-phosphate biosynthesis in Kribbella shirazensis

Class: Metabolic intermediate biosynthesis. Proteins placed by automatic annotation (unreviewed entries).

Sub-pathway: 1-deoxy-D-xylulose 5-phosphate from D-glyceraldehyde 3-phosphate and pyruvate
Step 1 of 1: 1-deoxy-D-xylulose-5-phosphate synthase (EC 2.2.1.7). Genes: dxs (BJY22_005827, A0A7X6A3N7)
  D-glyceraldehyde 3-phosphate + pyruvate + H(+) = 1-deoxy-D-xylulose 5-phosphate + CO2 [RHEA:12605]
